Carbohydrate-active enzymes of one genome, by CAZy family (locus or protein name [GenBank protein]).
Glycoside Hydrolases (GH) in 1 proteins; GlycosylTransferases (GT) in 3 proteins

GH29 (1): Solumvirus3_37 (fragment) [AYV86301.1]
GT11+GT11+GT2 (1): Solumvirus4_22 [AYV86324.1]
GTnc (1): Solumvirus4_24 [AYV86326.1]

Together, these records describe Solumvirus sp..